Pathway: proteasome degradation pathway involving cullin-dependent ubiquitin ligases
Species: Sus scrofa
Database: Rat Genome Database Pathway Ontology annotations
Description: A proteasome degradation pathway mediated by cullins. Cullins are components of E3 ligase complexes and substrates for Nedd8 - a ubiquitin-like molecule. Neddylation is thought to modulate the activity of cullins.
Identifier: PW:0000415
Parent terms: is a ubiquitin/proteasome degradation pathway
Evidence codes: ISO sequence orthology

Genes annotated directly (10):
- NAE1 (NEDD8 activating enzyme E1 subunit 1): ISO PMID:9694792
- UBA3 (ubiquitin like modifier activating enzyme 3): ISO PMID:11818503
- CUL3 (cullin 3): ISO PMID:15601839
- CUL7 (cullin 7): ISO PMID:12481031
- VHL (von Hippel-Lindau tumor suppressor): ISO PMID:15601820
- UBE2M (ubiquitin conjugating enzyme E2 M): ISO PMID:15694336
- CUL5 (cullin 5): ISO PMID:12821186
- NEDD8 (NEDD8 ubiquitin like modifier): ISO PMID:15180522
- CUL1 (cullin 1): ISO PMID:10772955
- CUL2 (cullin 2): ISO PMID:11818338
